MapMan bin: Cell cycle organisation > mitosis and meiosis > chromatin condensation > condensin I/II complex > component CAP-E2/SMC2
Species: Petunia axillaris
Database: MapMan bin assignment (PLAZA 5.0)
Identifier: 13.3.1.1.2
Parent bin: Cell cycle organisation > mitosis and meiosis > chromatin condensation > condensin I/II complex

Genes assigned to this bin (1):
- Peaxi162Scf00241g00034
